Acetyl-CoA biosynthesis in Parafrankia irregularis

Class: Metabolic intermediate biosynthesis. Proteins placed by automatic annotation (unreviewed entries).

Sub-pathway: acetyl-CoA from acetate
Step 1 of 2: acetate kinase (EC 2.7.2.1). Genes: ackA (Ga0074812_105285, A0A0S4QJA8)
  acetate + ATP = acetyl phosphate + ADP [RHEA:11352]
